UTP and CTP de novo biosynthesis

Organism: Zea mays CML277
Source: MaizeGDB_E2P2_CML277 E2P2 pathway table (computationally predicted pathway/genome database)

Reactions in order:
1. ATP + UMP => ADP + UDP (EC 2.7.4.22, 2.7.4.14; RXN-12002)
   enzyme: UMP kinase, encoded by Zm00024ab085360, Zm00024ab142800, Zm00024ab261170, Zm00024ab370300
2. ATP + UDP => ADP + UTP (EC 2.7.4.6; UDPKIN-RXN)
   enzyme: nucleoside-diphosphate kinase, encoded by Zm00024ab024200, Zm00024ab083110, Zm00024ab185750, Zm00024ab303340, Zm00024ab328550, Zm00024ab352580, Zm00024ab419490, Zm00024ab419680
3. ATP + UTP + L-glutamine + H2O => 2 H+ + ADP + phosphate + CTP + L-glutamate (EC 6.3.4.2; CTPSYN-RXN)
   enzyme: CTP synthase (glutamine hydrolyzing), encoded by Zm00024ab139630, Zm00024ab160880, Zm00024ab164960, Zm00024ab192420, Zm00024ab231960, Zm00024ab301930, Zm00024ab351270, Zm00024ab366030, Zm00024ab367300

Genes (21): Zm00024ab085360, Zm00024ab142800, Zm00024ab261170, Zm00024ab370300, Zm00024ab024200, Zm00024ab083110, Zm00024ab185750, Zm00024ab303340, Zm00024ab328550, Zm00024ab352580, Zm00024ab419490, Zm00024ab419680, Zm00024ab139630, Zm00024ab160880, Zm00024ab164960, Zm00024ab192420, Zm00024ab231960, Zm00024ab301930, Zm00024ab351270, Zm00024ab366030, Zm00024ab367300

Identifier: PWY-7176
Pathway class: Pyrimidine Ribonucleotide De Novo Biosynthesis
Linked pathways: UMP -> pyrimidine nucleobases salvage I -> UMP biosynthesis I; CTP -> pyrimidine deoxyribonucleotides de novo biosynthesis I
Evidence in the reference record: experimental

Summary (from the reference record of this pathway):
General Background Pyrimidine and purine nucleotides are found in all living organisms. They are essential components of nucleic acids, and play a crucial role in growth, development and reproduction, as well as in a large number of essential metabolic progressions such as interconversions from sugars to polysaccharides, glycoproteins and phospholipids [PMID 9576794, 12369616, 16024685, 16669783]. The de novo pyrimidine nucleotide biosynthetic pathway (see UMP biosynthesis I) converts hydrogencarbonate, L-glutamine, L-aspartate and 5-phospho-α-D-ribose 1-diphosphate (PRPP) to UMP (UMP). This pathway appears to be one of the most ancient biochemical pathways as it is evolutionary conserved in all species. UMP is subsequently converted to other pyrimidines, as described in this pathway. About This Pathway The de novo biosynthesis of pyrimidine nucleotides starts with UMP, and proceeds via UDP to UTP. CTP is only formed de novo by deamination of UTP. The first enzyme of the pathway, UMP kinase, catalyzes the phosphorylation of UMP to form UDP. The eukaryotic enzyme also catalyzes the phosphorylation of CMP to CDP, and was thus named UMP/CMP kinase [PMID 15604701]. The next enzyme in the pathway, nucleoside diphosphate kinase (NDK), catalyzes a reaction in which the terminal phosphate of a nucleoside-triphosphate is transferred to a nucleoside-diphosphate - in this case, the transfer of a phosphate from the purine ATP to the pyrimidine UDP, forming UTP. The enzyme has a broad substrate specificity, and is involved in the biosynthesis of several nucleoside-triphosphates, including formation of CTP from CDP. In the plant Arabidopsis thaliana the enzyme is encoded by a small gene family and has been demonstrated to mediate polar auxin transport [PMID 15927941] and interact with other proteins conferring stress tolerance [PMID 12506203]. Interconversion between thymidine and cytidine nucleotides is made possible by the glutamine (or ammonia)-dependent enzyme CTP synthase.
